MapMan bin: Cell cycle organisation > mitosis and meiosis > sister chromatid separation > cohesin loading > SCC2-SCC4 adherin complex
Species: Allium sativum
Database: MapMan bin assignment (PLAZA 5.0)
Identifier: 13.3.4.2.1
Parent bin: Cell cycle organisation > mitosis and meiosis > sister chromatid separation > cohesin loading
Child terms with annotated genes: Cell cycle organisation > mitosis and meiosis > sister chromatid separation > cohesin loading > SCC2-SCC4 adherin complex > adherin (SCC2) (1); Cell cycle organisation > mitosis and meiosis > sister chromatid separation > cohesin loading > SCC2-SCC4 adherin complex > adherin (SCC4) (5)

Cell cycle organisation > mitosis and meiosis > sister chromatid separation > cohesin loading > SCC2-SCC4 adherin complex > adherin (SCC2) (1):
Asa4G04958

Cell cycle organisation > mitosis and meiosis > sister chromatid separation > cohesin loading > SCC2-SCC4 adherin complex > adherin (SCC4) (5):
Asa1G00414 Asa3G03430 Asa5G03742 Asa5G04294 Asa6G04273
